# C5-Branched dibasic acid metabolism - Kitasatospora dryopteridis KL5
KEGG pathway kdr00660
Organism: Kitasatospora dryopteridis KL5 (Prokaryotes > Bacteria > Actinomycetota > Kitasatosporales)
The steps and any description are KEGG's general ones. This genome's genes are matched to them by orthology.
Only part of this genome's gene assignments is listed here.
Class: Metabolism > Carbohydrate metabolism

## Reactions
* Itaconate <=> Itaconyl-CoA. ATP + Itaconate + CoA <=> ADP + Orthophosphate + Itaconyl-CoA (R02404, EC 6.2.1.5). Catalysed by succinyl-CoA synthetase alpha subunit: sucD (ACQ614_14590); succinyl-CoA synthetase beta subunit: sucC (ACQ614_14595).
